One subsystem of EMBL GEMs bacterium A37T11, a genome-scale metabolic model of bacterium A37T11: 9 reactions and 11 genes.
The model file names no subsystems; reactions are grouped by the subsystem or pathway that their identifiers have in BiGG, VMH, KEGG or MetaCyc, so a group may be only a fragment of its pathway.

1. D-serine dehydrogenase
   NADP+ + D-Serine <-> 2-Aminomalonate semialdehyde + H+ + NADPH  (cytosol)
   Genes: WP_092390232.1

2. L-serine dehydrogenase, EC 1.1.1.276
   NADP+ + L-Serine <-> 2-Aminomalonate semialdehyde + H+ + NADPH  (cytosol)
   Genes: WP_092390232.1 or WP_092391660.1

3. Glycerate kinase, EC 2.7.1.31
   ATP + (R)-Glycerate -> D-Glycerate 2-phosphate + ADP + H+  (cytosol)

4. Phosphoglycerate dehydrogenase, EC 1.1.1.95
   3-Phospho-D-glycerate + NAD+ -> 3-Phosphohydroxypyruvate + H+ + NADH  (cytosol)
   Genes: WP_092390848.1 or WP_092391058.1 or WP_092391457.1

5. Phosphoserine transaminase, EC 2.6.1.52
   3-Phosphohydroxypyruvate + L-Glutamate -> 2-Oxoglutarate + O-Phospho-L-serine  (cytosol)
   Genes: WP_092391059.1

6. Phosphoserine phosphatase (L-serine), EC 3.1.3.3
   H2O + O-Phospho-L-serine -> Phosphate + L-Serine  (cytosol)

7. Glycine hydroxymethyltransferase, reversible, EC 2.1.2.1
   L-Serine + 5,6,7,8-Tetrahydrofolate <-> Glycine + H2O + 5,10-Methylenetetrahydrofolate  (cytosol)
   Genes: WP_092390928.1

8. Glycine C-acetyltransferase, EC 2.3.1.37
   Acetyl-CoA + Glycine <-> L-2-Amino-3-oxobutanoate + CoA  (cytosol)
   Genes: WP_092390857.1 or WP_092393172.1

9. L-serine deaminase, EC 4.3.1.19
   L-Serine -> Ammonium + Pyruvate  (cytosol)
   Genes: WP_092390879.1 or WP_092394054.1

Genes: WP_092390232.1, WP_092390928.1, WP_092390857.1, WP_092393172.1, WP_092391660.1, WP_092390848.1, WP_092391058.1, WP_092391457.1, WP_092391059.1, WP_092390879.1, WP_092394054.1

Subsystem: Glycine and Serine Metabolism